# Sntg2
Organism: Mus musculus (translated from human by orthology)
Evidence: text mining, prediction, high-throughput screens or automatic expansion of pathway diagrams; not curated as such by hand
Identifier: Q925E0
Protein name: Gamma-2-syntrophin

Text-mined or predicted regulation:
Transcription factors without a cited paper, each regulates transcription of Sntg2: Ctcf, Esr1, Ets1, Foxa1, Hnf4a, Runx1, Sox2, Stat1, Tfap2c, Znf263 [PAZAR, DoRothEA confidence D]; E2f4 [HOCOMOCO, JASPAR, PAZAR, DoRothEA confidence C]; Egr1 [JASPAR, PAZAR, DoRothEA confidence C]; Hes1, Maff, Mafk, Pou4f2 [ReMap, DoRothEA confidence D]